DTTP biosynthesis in Thermosphaera aggregans DSM 11486

Class: Pyrimidine metabolism. Proteins placed by automatic annotation (unreviewed entries).

Member: thymidylate synthase (FAD) (EC 2.1.1.148). Genes: thyX (Tagg_0922, D5U244)
  dUMP + (6R)-5,10-methylene-5,6,7,8-tetrahydrofolate + NADPH + H(+) = dTMP + (6S)-5,6,7,8-tetrahydrofolate + NADP(+) [RHEA:29043]
